Novobiocin biosynthesis - Aquihabitans sp. G128
KEGG pathway aqz00401
Organism: Aquihabitans sp. G128 (Prokaryotes > Bacteria > Actinomycetota > Aquihabitans)
Genes are placed on KEGG's reference pathway by orthology. The organism may not use every step.
Class: Metabolism > Biosynthesis of other secondary metabolites

Reactions
  L-Tyrosine <=> 3-(4-Hydroxyphenyl)pyruvate. L-Tyrosine + 2-Oxoglutarate <=> 3-(4-Hydroxyphenyl)pyruvate + L-Glutamate (R00734, EC 2.6.1.1, 2.6.1.9). Catalysed by aspartate aminotransferase: KSP35_10050; histidinol-phosphate aminotransferase: hisC (KSP35_07135), KSP35_12335.
  Prephenate => 3-(4-Hydroxyphenyl)pyruvate. Prephenate + NAD+ <=> 3-(4-Hydroxyphenyl)pyruvate + CO2 + NADH + H+ (R01728, EC 1.3.1.12). Catalysed by prephenate dehydrogenase: KSP35_04145.
